Nucleotide Salvage Pathway in synthetic bacterium JCVI-Syn3A
Subsystem of iMB155 (Luthey-Schulten-Lab/Minimal_Cell), a genome-scale metabolic model of synthetic bacterium JCVI-Syn3A. It holds 31 reactions and 15 genes.
The model file names no subsystems; reactions are grouped by the subsystem or pathway that their identifiers have in BiGG, VMH, KEGG or MetaCyc, so a group may be only a fragment of its pathway.

1. Purine-nucleoside phosphorylase (Adenosine) (PUNP1), EC 2.4.2.1
   Adenosine + Phosphate ⇌ Adenine + D-ribose 1-phosphate  (cytosol)
   Genes: MMSYN1_0747

2. Adenine phosphoribosyltransferase (ADPT), EC 2.4.2.7, 2.4.2.8
   Adenine + 5-Phospho-alpha-D-ribose 1-diphosphate → AMP + Diphosphate  (cytosol)
   Genes: MMSYN1_0413

3. Purine-nucleoside phosphorylase (Deoxyadenosine) (PUNP2), EC 2.4.2.1
   Deoxyadenosine + Phosphate ⇌ 2-Deoxy-D-ribose 1-phosphate + Adenine  (cytosol)
   Genes: MMSYN1_0747

4. Purine-nucleoside phosphorylase (Deoxyguanosine) (PUNP4), EC 2.4.2.1, 2.4.2.4
   Deoxyguanosine + Phosphate ⇌ 2-Deoxy-D-ribose 1-phosphate + Guanine  (cytosol)
   Genes: MMSYN1_0747

5. Guanine phosphoribosyltransferase (GUAPRT), EC 2.4.2.22, 2.4.2.7, 2.4.2.8
   Guanine + 5-Phospho-alpha-D-ribose 1-diphosphate → GMP + Diphosphate  (cytosol)
   Genes: MMSYN1_0216

6. Guanylate kinase (GMP:ATP) (GK1), EC 2.7.4.8
   ATP + GMP ⇌ ADP + GDP  (cytosol)
   Genes: MMSYN1_0203

7. 5'-nucleotidase (GMP) (NTD9), EC 3.1.3.5
   GMP + H2O → Guanosine + Phosphate  (cytosol)

8. Purine-nucleoside phosphorylase (Guanosine) (PUNP3), EC 2.4.2.1, 2.4.2.15
   Guanosine + Phosphate ⇌ Guanine + D-ribose 1-phosphate  (cytosol)
   Genes: MMSYN1_0747

9. Adenylate kinase (ADK1), EC 2.7.4.3
   AMP + ATP ⇌ 2 ADP  (cytosol)
   Genes: MMSYN1_0651

10. Ribonucleoside-diphosphate reductase (ADP) (RNDR1), EC 1.17.4.1
   ADP + Reduced thioredoxin → DADP + H2O + Oxidized thioredoxin  (cytosol)
   Genes: MMSYN1_0771 and MMSYN1_0772 and MMSYN1_0773

11. Deoxyadenylate kinase (DADK), EC 2.7.4.11, 2.7.4.13, 2.7.4.3
   ATP + DAMP ⇌ ADP + DADP  (cytosol)
   Genes: MMSYN1_0651

12. Ribonucleoside-diphosphate reductase (GDP) (RNDR2), EC 1.17.4.1
   GDP + Reduced thioredoxin → DGDP + H2O + Oxidized thioredoxin  (cytosol)
   Genes: MMSYN1_0771 and MMSYN1_0772 and MMSYN1_0773

13. Deoxyguanylate kinase (dGMP:ATP) (DGK1), EC 2.7.4.12, 2.7.4.13, 2.7.4.8
   ATP + DGMP ⇌ ADP + DGDP  (cytosol)
   Genes: MMSYN1_0203

14. RE2954 (PYK6)
   DGDP + H+ + Phosphoenolpyruvate → DGTP + Pyruvate  (cytosol)
   Genes: MMSYN1_0221

15. Pyruvate kinase(3) (PYK3), EC 2.7.1.40
   GDP + H+ + Phosphoenolpyruvate → GTP + Pyruvate  (cytosol)
   Genes: MMSYN1_0221

16. Uracil phosphoribosyltransferase (UPPRT), EC 2.4.2.9
   5-Phospho-alpha-D-ribose 1-diphosphate + Uracil → Diphosphate + UMP  (cytosol)
   Genes: MMSYN1_0798

17. UMP kinase (UMPK), EC 2.7.4.14, 2.7.4.22, 2.7.4.4
   ATP + UMP ⇌ ADP + UDP  (cytosol)
   Genes: MMSYN1_0537

18. Pyruvate kinase(2) (PYK2), EC 2.7.1.40
   H+ + Phosphoenolpyruvate + UDP → Pyruvate + UTP  (cytosol)
   Genes: MMSYN1_0221

19. Ribonucleoside-diphosphate reductase (UDP) (RNDR4), EC 1.17.4.1
   Reduced thioredoxin + UDP → DUDP + H2O + Oxidized thioredoxin  (cytosol)
   Genes: MMSYN1_0771 and MMSYN1_0772 and MMSYN1_0773

20. Cytidylate kinase (CMP) (CYTK1), EC 2.7.4.14, 2.7.4.25
   ATP + CMP ⇌ ADP + CDP  (cytosol)
   Genes: MMSYN1_0347

21. Pyruvate kinase(4) (PYK4), EC 2.7.1.40
   CDP + H+ + Phosphoenolpyruvate → CTP + Pyruvate  (cytosol)
   Genes: MMSYN1_0221

22. Ribonucleoside-diphosphate reductase (CDP) (RNDR3), EC 1.17.4.1
   CDP + Reduced thioredoxin → DCDP + H2O + Oxidized thioredoxin  (cytosol)
   Genes: MMSYN1_0771 and MMSYN1_0772 and MMSYN1_0773

23. Cytidylate kinase (dCMP) (CYTK2), EC 2.7.4.13, 2.7.4.14, 2.7.4.25
   ATP + DCMP ⇌ ADP + DCDP  (cytosol)
   Genes: MMSYN1_0347

24. DUTP diphosphatase (DUTPDP), EC 3.6.1.-, 3.6.1.23, 3.6.1.9
   DUTP + H2O → DUMP + H+ + Diphosphate  (cytosol)
   Genes: MMSYN1_0447

25. 5'-nucleotidase (dUMP) (NTD1), EC 3.1.3.5, 3.1.3.89
   DUMP + H2O → Deoxyuridine + Phosphate  (cytosol)

26. Deoxyuridine kinase (ATP:Deoxyuridine) (DURIK1), EC 2.7.1.145, 2.7.1.21
   ATP + Deoxyuridine → ADP + DUMP + H+  (cytosol)
   Genes: MMSYN1_0140

27. 5'-nucleotidase (dGMP) (NTD8), EC 3.1.3.5, 3.1.3.89
   DGMP + H2O → Deoxyguanosine + Phosphate  (cytosol)

28. 5'-nucleotidase (dAMP) (NTD6), EC 3.1.3.5, 3.1.3.89
   DAMP + H2O → Deoxyadenosine + Phosphate  (cytosol)

29. Nicotinate-nucleotide adenylyltransferase (NNATr), EC 2.7.7.1, 2.7.7.18
   ATP + H+ + Nicotinate D-ribonucleotide → Deamino-NAD+ + Diphosphate  (cytosol)
   Genes: MMSYN1_0380

30. Thymidine kinase (ATP:thymidine) (TMDK1), EC 2.7.1.145, 2.7.1.21
   ATP + Thymidine → ADP + DTMP + H+  (cytosol)
   Genes: MMSYN1_0140

31. 5'-nucleotidase (dTMP) (NTD5), EC 3.1.3.35, 3.1.3.5, 3.1.3.89
   DTMP + H2O → Phosphate + Thymidine  (cytosol)